Organism: Enterobacter cloacae subsp. cloacae ATCC 13047. Proteins placed by automatic annotation (unreviewed entries).

Sub-pathway: propanoate from L-threonine
Step 1 of 4: threonine ammonia-lyase (EC 4.3.1.19); L-serine ammonia-lyase (EC 4.3.1.17). Genes: ECL_04511 (A0A0H3CR21)
  L-threonine = 2-oxobutanoate + NH4(+) [RHEA:22108]
  L-serine = pyruvate + NH4(+) [RHEA:19169]
Step 4 of 4: propionate kinase (EC 2.7.2.15). Genes: tdcD (ECL_04509, A0A0H3CTW8)
  propanoate + ATP = propanoyl phosphate + ADP [RHEA:23148]

Pathway: L-threonine degradation via propanoate pathway (amino-acid degradation) in Enterobacter cloacae subsp. cloacae ATCC 13047.
